NAD(+) biosynthesis in Yoonia rosea

Class: Cofactor biosynthesis. Proteins placed by automatic annotation (unreviewed entries).

Sub-pathway: iminoaspartate from L-aspartate (dehydrogenase route)
Step 1 of 1: aspartate dehydrogenase (EC 1.4.1.21). Genes: nadX (SAMN05421665_3130, A0A1R3XHG6)
  L-aspartate + NAD(+) + H2O = oxaloacetate + NH4(+) + NADH + H(+) [RHEA:11788]
  L-aspartate + NADP(+) + H2O = oxaloacetate + NH4(+) + NADPH + H(+) [RHEA:11784]

Sub-pathway: nicotinate D-ribonucleotide from nicotinate
Step 1 of 1: nicotinate phosphoribosyltransferase (EC 6.3.4.21). Genes: pncB (SAMN05421665_2920, A0A1R3XD96)
  5-phospho-alpha-D-ribose 1-diphosphate + nicotinate + ATP + H2O = nicotinate beta-D-ribonucleotide + ADP + phosphate + diphosphate [RHEA:36163]

Sub-pathway: deamido-NAD(+) from nicotinate D-ribonucleotide
Step 1 of 1: nicotinate-nucleotide adenylyltransferase (EC 2.7.7.18). Genes: nadD (SAMN05421665_1991, A0A1R3X2D0)
  nicotinate beta-D-ribonucleotide + ATP + H(+) = deamido-NAD(+) + diphosphate [RHEA:22860]

Sub-pathway: NAD(+) from deamido-NAD(+) (L-Gln route)
Step 1 of 1: NAD(+) synthase (glutamine-hydrolyzing) (EC 6.3.5.1). Genes: nadE (SAMN05421665_0091, A0A1R3WBI8)
  deamido-NAD(+) + L-glutamine + ATP + H2O = L-glutamate + AMP + diphosphate + NAD(+) + H(+) [RHEA:24384]

Sub-pathway: quinolinate from L-kynurenine
Step 2 of 3: kynureninase (EC 3.7.1.3). Genes: kynU (SAMN05421665_1199, A0A1R3WSP3)
  L-kynurenine + H2O = anthranilate + L-alanine + H(+) [RHEA:16813]
  3-hydroxy-L-kynurenine + H2O = 3-hydroxyanthranilate + L-alanine + H(+) [RHEA:25143]
